L-arginine biosynthesis in Limimaricola hongkongensis DSM 17492

Class: Amino-acid biosynthesis. Proteins placed by automatic annotation (unreviewed entries).

Sub-pathway: N(2)-acetyl-L-ornithine from L-glutamate
Step 1 of 4: amino-acid N-acetyltransferase (EC 2.3.1.1); glutamate N-acetyltransferase (EC 2.3.1.35). Genes: argJ (Lokhon_00761, A0A017HHG5)
  L-glutamate + acetyl-CoA = N-acetyl-L-glutamate + CoA + H(+) [RHEA:24292]
  N(2)-acetyl-L-ornithine + L-glutamate = N-acetyl-L-glutamate + L-ornithine [RHEA:15349]
Step 2 of 4: acetylglutamate kinase (EC 2.7.2.8). Genes: argB (Lokhon_00425, A0A017HI24)
  N-acetyl-L-glutamate + ATP = N-acetyl-L-glutamyl 5-phosphate + ADP [RHEA:14629]
Step 3 of 4: N-acetyl-gamma-glutamyl-phosphate reductase (EC 1.2.1.38). Genes: argC (Lokhon_01238, A0A017HF68)
  N-acetyl-L-glutamate 5-semialdehyde + phosphate + NADP(+) = N-acetyl-L-glutamyl 5-phosphate + NADPH + H(+) [RHEA:21588]
Step 4 of 4: acetylornithine transaminase (EC 2.6.1.11). Genes: argD (Lokhon_01062, A0A017HEP5)
  N(2)-acetyl-L-ornithine + 2-oxoglutarate = N-acetyl-L-glutamate 5-semialdehyde + L-glutamate [RHEA:18049]

Sub-pathway: carbamoyl phosphate from bicarbonate
Step 1 of 1: carbamoyl-phosphate synthase (glutamine-hydrolyzing) (EC 6.3.5.5). Genes: carA (Lokhon_02734, A0A017HBE8)
  hydrogencarbonate + L-glutamine + 2 ATP + H2O = carbamoyl phosphate + L-glutamate + 2 ADP + phosphate + 2 H(+) [RHEA:18633]
  L-glutamine + H2O = L-glutamate + NH4(+) [RHEA:15889]
Step 1 of 1: carbamoyl-phosphate synthase (glutamine-hydrolyzing) (EC 6.3.5.5); carbamoyl-phosphate synthase (ammonia) (EC 6.3.4.16). Genes: carB (Lokhon_01030, A0A017HCK5)
  hydrogencarbonate + L-glutamine + 2 ATP + H2O = carbamoyl phosphate + L-glutamate + 2 ADP + phosphate + 2 H(+) [RHEA:18633]
  hydrogencarbonate + NH4(+) + 2 ATP = carbamoyl phosphate + 2 ADP + phosphate + 2 H(+) [RHEA:18029]

Sub-pathway: L-arginine from L-ornithine and carbamoyl phosphate
Step 2 of 3: argininosuccinate synthase (EC 6.3.4.5). Genes: argG (Lokhon_00729, A0A017HFC0)
  L-citrulline + L-aspartate + ATP = 2-(N(omega)-L-arginino)succinate + AMP + diphosphate + H(+) [RHEA:10932]
Step 3 of 3: argininosuccinate lyase (EC 4.3.2.1). Genes: argH (Lokhon_02095, A0A017HD13)
  2-(N(omega)-L-arginino)succinate = fumarate + L-arginine [RHEA:24020]
